Organism: Andreprevotia lacus DSM 23236. Proteins placed by automatic annotation (unreviewed entries).

Sub-pathway: phosphatidylglycerol from CDP-diacylglycerol
Step 2 of 2: phosphatidylglycerophosphatase (EC 3.1.3.27). Genes: SAMN02745857_02190 (A0A1W1XNF1)
  a 1,2-diacyl-sn-glycero-3-phospho-(1'-sn-glycero-3'-phosphate) + H2O = a 1,2-diacyl-sn-glycero-3-phospho-(1'-sn-glycerol) + phosphate [RHEA:33751]

Pathway: phosphatidylglycerol biosynthesis (phospholipid metabolism) in Andreprevotia lacus DSM 23236.
